Organism: Triticum turgidum
Source: MapMan bin assignment (PLAZA 5.0)

Kinase component beta-AURORA (3):
TRITD5Bv1G204190, TRITD1Bv1G176610, TRITD1Av1G187750

Component INCENP/WYRD (3):
TRITD2Av1G206600, TRITD2Bv1G170360, TRITD5Av1G155080

Component BORR (2):
TRITD6Av1G212000, TRITD6Bv1G207940

MapMan bin: Cell cycle organisation > mitosis and meiosis > chromosome segregation > centromere assembly and maintenance > chromosome passenger complex (CPC)
Identifier: 13.3.2.2.1
Parent bin: Cell cycle organisation > mitosis and meiosis > chromosome segregation > centromere assembly and maintenance
Child terms with annotated genes: Cell cycle organisation > mitosis and meiosis > chromosome segregation > centromere assembly and maintenance > chromosome passenger complex (CPC) > kinase component beta-AURORA (3); Cell cycle organisation > mitosis and meiosis > chromosome segregation > centromere assembly and maintenance > chromosome passenger complex (CPC) > component INCENP/WYRD (3); Cell cycle organisation > mitosis and meiosis > chromosome segregation > centromere assembly and maintenance > chromosome passenger complex (CPC) > component BORR (2)
